Organism: Simiaoa sunii NSJ-8, genome GCF_014337175.1 (Clostridia); 21 of 21 orthologous groups of one pathway present.

- RpsA, Ribosomal protein S1 (COG0539): H9Q77_RS08605 (WP_022153250.1, 382 aa), H9Q77_RS15895 (WP_249326207.1, 237 aa)
- RpsB, Ribosomal protein S2 (COG0052): H9Q77_RS09340 (WP_022153930.1, 251 aa)
- RpsC, Ribosomal protein S3 (COG0092): H9Q77_RS11940 (WP_022154311.1, 219 aa)
- RpsD, Ribosomal protein S4 or related protein (COG0522): H9Q77_RS11825 (WP_022154288.1, 197 aa)
- RpsE, Ribosomal protein S5 (COG0098): H9Q77_RS11885 (WP_022154300.1, 169 aa)
- RpsF, Ribosomal protein S6 (COG0360): H9Q77_RS01635 (WP_022154888.1, 96 aa)
- RpsG, Ribosomal protein S7 (COG0049): H9Q77_RS12855 (WP_118545676.1, 156 aa)
- RpsH, Ribosomal protein S8 (COG0096): H9Q77_RS11900 (WP_022154303.1, 133 aa)
- RpsI, Ribosomal protein S9 (COG0103): H9Q77_RS11780 (WP_022154279.1, 131 aa)
- RpsJ, Ribosomal protein S10 (COG0051): H9Q77_RS11975 (WP_022154516.1, 105 aa)
- RpsK, Ribosomal protein S11 (COG0100): H9Q77_RS11830 (WP_022154289.1, 131 aa)
- RpsL, Ribosomal protein S12 (COG0048): H9Q77_RS12860 (WP_022153693.1, 140 aa)
- RpsM, Ribosomal protein S13 (COG0099): H9Q77_RS11835 (WP_022154290.1, 123 aa)
- RpsN, Ribosomal protein S14 (COG0199): H9Q77_RS11905 (WP_022154304.1, 61 aa)
- RpsO, Ribosomal protein S15P/S13E (COG0184): H9Q77_RS04005 (WP_022153975.1, 88 aa)
- RpsP, Ribosomal protein S16 (COG0228): H9Q77_RS07185 (WP_022154076.1, 81 aa)
- RpsQ, Ribosomal protein S17 (COG0186): H9Q77_RS11925 (WP_022154308.1, 84 aa)
- RpsR, Ribosomal protein S18 (COG0238): H9Q77_RS01645 (WP_022154890.1, 87 aa)
- RpsS, Ribosomal protein S19 (COG0185): H9Q77_RS11950 (WP_022154313.1, 93 aa)
- RpsT, Ribosomal protein S20 (COG0268): H9Q77_RS09620 (WP_022154136.1, 87 aa)
- RpsU, Ribosomal protein S21 (COG0828): H9Q77_RS08690 (WP_016290398.1, 58 aa)

Pathway or system: Ribosome 30S subunit.
